Organism: Ceratophyllum demersum
Source: MapMan bin assignment (PLAZA 5.0)

Genes assigned to this bin (1):
- CDE02G4031

MapMan bin: Cell wall organisation > lignin > monolignol conjugation and polymerization > lignin laccase
Identifier: 21.6.2.2
Parent bin: Cell wall organisation > lignin > monolignol conjugation and polymerization
